DTTP biosynthesis in Microbotryum silenes-dioicae

Class: Pyrimidine metabolism. Proteins placed by automatic annotation (unreviewed entries).

Member: thymidylate synthase (EC 2.1.1.45). Genes: BQ5605_C009g05737 (BQ5605_C009G05737, A0A2X0MDS3)
  dUMP + (6R)-5,10-methylene-5,6,7,8-tetrahydrofolate = 7,8-dihydrofolate + dTMP [RHEA:12104]
